Pathway: Bacterial chemotaxis - Hymenobacter busanensis
KEGG pathway hbn02030
Organism: Hymenobacter busanensis (Prokaryotes > Bacteria > Bacteroidota > Hymenobacter)
Derived from the reference map by orthology, which does not show that the pathway is active here.
Only part of this genome's gene assignments is listed here.
Class: Cellular Processes > Cell motility

Chemotaxis is the process by which cells sense chemical gradients in their environment and then move towards more favorable conditions. In chemotaxis, events at the receptors control autophosphorylation of the CheA histidine kinase, and the phosphohistidine is the substrate for the response regulator CheY, which catalyzes the transfer of the phosphoryl group to a conserved aspartate. The resulting CheY-P can interact with the switch mechanism in the motor. This interaction causes a change in behavior, such as in direction or speed of rotation of flagella.

## Genes
- GUY19_17445: chemotaxis protein CheB [K03412; EC 3.1.1.61, 3.5.1.44]
